Organism: Frankia torreyi. Proteins placed by automatic annotation (unreviewed entries).

Sub-pathway: glycine from L-serine
Step 1 of 1: glycine hydroxymethyltransferase (EC 2.1.2.1). Genes: glyA (FF36_02761, A0A0D8BFQ7), glyA (FF36_01513, A0A0D8BJ54)
  (6R)-5,10-methylene-5,6,7,8-tetrahydrofolate + glycine + H2O = (6S)-5,6,7,8-tetrahydrofolate + L-serine [RHEA:15481]

Pathway: glycine biosynthesis (amino-acid biosynthesis) in Frankia torreyi.
